Organism: Methylophilales bacterium MBRS-H7. Proteins placed by automatic annotation (unreviewed entries).

Sub-pathway: IMP from 5-formamido-1-(5-phospho-D-ribosyl)imidazole-4-carboxamide
Step 1 of 1: IMP cyclohydrolase (EC 3.5.4.10); phosphoribosylaminoimidazolecarboxamide formyltransferase (EC 2.1.2.3). Genes: purH (VI33_02175, A0A0H4IX77)
  IMP + H2O = 5-formamido-1-(5-phospho-D-ribosyl)imidazole-4-carboxamide [RHEA:18445]
  (6R)-10-formyltetrahydrofolate + 5-amino-1-(5-phospho-beta-D-ribosyl)imidazole-4-carboxamide = 5-formamido-1-(5-phospho-D-ribosyl)imidazole-4-carboxamide + (6S)-5,6,7,8-tetrahydrofolate [RHEA:22192]

Sub-pathway: N(1)-(5-phospho-D-ribosyl)glycinamide from 5-phospho-alpha-D-ribose 1-diphosphate
Step 1 of 2: amidophosphoribosyltransferase (EC 2.4.2.14). Genes: purF (VI33_00620, A0A0H4J0K5)
  5-phospho-beta-D-ribosylamine + L-glutamate + diphosphate = 5-phospho-alpha-D-ribose 1-diphosphate + L-glutamine + H2O [RHEA:14905]
Step 2 of 2: phosphoribosylamine--glycine ligase (EC 6.3.4.13). Genes: purD (VI33_02180, A0A0H4JAQ1)
  5-phospho-beta-D-ribosylamine + glycine + ATP = N(1)-(5-phospho-beta-D-ribosyl)glycinamide + ADP + phosphate + H(+) [RHEA:17453]

Sub-pathway: N(2)-formyl-N(1)-(5-phospho-D-ribosyl)glycinamide from N(1)-(5-phospho-D-ribosyl)glycinamide (formate route)
Step 1 of 1: phosphoribosylglycinamide formyltransferase 2 (EC 6.3.1.21). Genes: purT (VI33_06200, A0A0H4J2L8)
  N(1)-(5-phospho-beta-D-ribosyl)glycinamide + formate + ATP = N(2)-formyl-N(1)-(5-phospho-beta-D-ribosyl)glycinamide + ADP + phosphate + H(+) [RHEA:24829]

Sub-pathway: 5-amino-1-(5-phospho-D-ribosyl)imidazole from N(2)-formyl-N(1)-(5-phospho-D-ribosyl)glycinamide
Step 1 of 2: phosphoribosylformylglycinamidine synthase (EC 6.3.5.3). Genes: purL (VI33_01435, A0A0H4J082)
  N(2)-formyl-N(1)-(5-phospho-beta-D-ribosyl)glycinamide + L-glutamine + ATP + H2O = 2-formamido-N(1)-(5-O-phospho-beta-D-ribosyl)acetamidine + L-glutamate + ADP + phosphate + H(+) [RHEA:17129]
Step 2 of 2: phosphoribosylformylglycinamidine cyclo-ligase (EC 6.3.3.1). Genes: purM (VI33_02750, A0A0H4J0Z5)
  2-formamido-N(1)-(5-O-phospho-beta-D-ribosyl)acetamidine + ATP = 5-amino-1-(5-phospho-beta-D-ribosyl)imidazole + ADP + phosphate + H(+) [RHEA:23032]

Sub-pathway: 5-amino-1-(5-phospho-D-ribosyl)imidazole-4-carboxylate from 5-amino-1-(5-phospho-D-ribosyl)imidazole (N5-CAIR route)
Step 1 of 2: 5-(carboxyamino)imidazole ribonucleotide synthase (EC 6.3.4.18). Genes: purK (VI33_01835, A0A0H4J0X9)
  5-amino-1-(5-phospho-beta-D-ribosyl)imidazole + hydrogencarbonate + ATP = 5-carboxyamino-1-(5-phospho-D-ribosyl)imidazole + ADP + phosphate + 2 H(+) [RHEA:19317]
Step 2 of 2: 5-(carboxyamino)imidazole ribonucleotide mutase (EC 5.4.99.18). Genes: purE (VI33_01840, A0A0H4J0E1)
  5-carboxyamino-1-(5-phospho-D-ribosyl)imidazole + H(+) = 5-amino-1-(5-phospho-D-ribosyl)imidazole-4-carboxylate [RHEA:13193]

Sub-pathway: 5-amino-1-(5-phospho-D-ribosyl)imidazole-4-carboxamide from 5-amino-1-(5-phospho-D-ribosyl)imidazole-4-carboxylate
Step 1 of 2: phosphoribosylaminoimidazolesuccinocarboxamide synthase (EC 6.3.2.6). Genes: purC (VI33_04865, A0A0H4IZV0)
  5-amino-1-(5-phospho-D-ribosyl)imidazole-4-carboxylate + L-aspartate + ATP = (2S)-2-[5-amino-1-(5-phospho-beta-D-ribosyl)imidazole-4-carboxamido]succinate + ADP + phosphate + 2 H(+) [RHEA:22628]
Step 2 of 2: adenylosuccinate lyase (EC 4.3.2.2). Genes: VI33_05680 (A0A0H4J330)
  (2S)-2-[5-amino-1-(5-phospho-beta-D-ribosyl)imidazole-4-carboxamido]succinate = 5-amino-1-(5-phospho-beta-D-ribosyl)imidazole-4-carboxamide + fumarate [RHEA:23920]
  N(6)-(1,2-dicarboxyethyl)-AMP = fumarate + AMP [RHEA:16853]

Pathway: IMP biosynthesis via de novo pathway (purine metabolism) in Methylophilales bacterium MBRS-H7.
